A KEGG organism pathway
Organism: Bacillus haimaensis (Prokaryotes > Bacteria > Bacilli > Bacillus)
The steps and any description are KEGG's general ones. This genome's genes are matched to them by orthology.
Only part of this genome's gene assignments is listed here.

[Reaction sequence 1 (genes listed for only part of it)]
(1) CO2 + D-Ribulose 1,5-bisphosphate => 3-Phospho-D-glycerate. Reaction R00024.
(2) 3-Phospho-D-glycerate => 3-Phospho-D-glyceroyl phosphate. ATP + 3-Phospho-D-glycerate <=> ADP + 3-Phospho-D-glyceroyl phosphate (R01512, EC 2.7.2.3). Catalysed by phosphoglycerate kinase: ABN702_00600.
(3) 3-Phospho-D-glyceroyl phosphate => D-Glyceraldehyde 3-phosphate. D-Glyceraldehyde 3-phosphate + Orthophosphate + NAD+ <=> 3-Phospho-D-glyceroyl phosphate + NADH + H+ (R01061, EC 1.2.1.12). Catalysed by glyceraldehyde 3-phosphate dehydrogenase (phosphorylating): gap (ABN702_00595).
(4) D-Glyceraldehyde 3-phosphate <=> Glycerone phosphate (R01015, EC 5.3.1.1). Catalysed by triosephosphate isomerase (TIM): tpiA (ABN702_00605), tpiA (ABN702_20845).
(5) D-Glyceraldehyde 3-phosphate + Glycerone phosphate => D-Fructose 1,6-bisphosphate. Reaction R01068.
(6) D-Fructose 1,6-bisphosphate => D-Fructose 6-phosphate. D-Fructose 1,6-bisphosphate + H2O <=> D-Fructose 6-phosphate + Orthophosphate (R00762, EC 3.1.3.11). Catalysed by fructose-1,6-bisphosphatase II: glpX (ABN702_21430).
(7) D-Fructose 6-phosphate + D-Glyceraldehyde 3-phosphate <=> D-Erythrose 4-phosphate + D-Xylulose 5-phosphate (R01067, EC 2.2.1.1). Catalysed by transketolase: tkt (ABN702_09660).
(8) D-Erythrose 4-phosphate + Glycerone phosphate => Sedoheptulose 1,7-bisphosphate. Reaction R01829.
(9) From the product of step 7: D-Erythrose 4-phosphate + D-Fructose 6-phosphate => Sedoheptulose 7-phosphate + D-Glyceraldehyde 3-phosphate. Sedoheptulose 7-phosphate + D-Glyceraldehyde 3-phosphate <=> D-Erythrose 4-phosphate + D-Fructose 6-phosphate (R08575, EC 2.2.1.2). Catalysed by transaldolase: fsa (ABN702_21420).
(10) From the product of step 8: Sedoheptulose 1,7-bisphosphate => Sedoheptulose 7-phosphate. Reaction R01845.
(11) Sedoheptulose 7-phosphate + D-Glyceraldehyde 3-phosphate <=> D-Ribose 5-phosphate + D-Xylulose 5-phosphate (R01641, EC 2.2.1.1). Catalysed by transketolase: tkt.
(12) D-Ribose 5-phosphate <=> D-Ribulose 5-phosphate (R01056, EC 5.3.1.6). Catalysed by ribose 5-phosphate isomerase B: ABN702_20850.
(13) From the product of step 11: D-Xylulose 5-phosphate => D-Ribulose 5-phosphate. D-Ribulose 5-phosphate <=> D-Xylulose 5-phosphate (R01529, EC 5.1.3.1). Catalysed by ribulose-phosphate 3-epimerase: rpe (ABN702_10390).
(14) D-Ribulose 5-phosphate => D-Ribulose 1,5-bisphosphate. Reaction R01523.

[Further reactions]
Oxaloacetate => (S)-Malate. (S)-Malate + NAD+ <=> Oxaloacetate + NADH + H+ (R00342, EC 1.1.1.37). Catalysed by malate dehydrogenase: mdh (ABN702_03075).
Oxaloacetate => Phosphoenolpyruvate. ATP + Oxaloacetate <=> ADP + Phosphoenolpyruvate + CO2 (R00341, EC 4.1.1.49). Catalysed by phosphoenolpyruvate carboxykinase (ATP): pckA (ABN702_02360).

Name of this pathway: Carbon fixation in photosynthetic organisms - Bacillus haimaensis
KEGG pathway bham00710
Class: Metabolism > Energy metabolism
